L-alanine biosynthesis II

Organism: Zea mays Oh7B
Source: MaizeGDB_E2P2_Oh7B E2P2 pathway table (computationally predicted pathway/genome database)

Reaction steps:
1. pyruvate + L-glutamate <=> L-alanine + 2-oxoglutarate (EC 2.6.1.2; ALANINE-AMINOTRANSFERASE-RXN)
   enzyme: alanine transaminase, encoded by Zm00038ab029140, Zm00038ab049800, Zm00038ab087270, Zm00038ab111700, Zm00038ab120730, Zm00038ab162420, Zm00038ab227860, Zm00038ab227870, Zm00038ab305240, Zm00038ab321290, Zm00038ab335140, Zm00038ab372850, Zm00038ab416780

Genes (13): Zm00038ab029140, Zm00038ab049800, Zm00038ab087270, Zm00038ab111700, Zm00038ab120730, Zm00038ab162420, Zm00038ab227860, Zm00038ab227870, Zm00038ab305240, Zm00038ab321290, Zm00038ab335140, Zm00038ab372850, Zm00038ab416780

Identifier: ALANINE-SYN2-PWY
Pathway class: L-alanine Biosynthesis
Evidence in the reference record: experimental

Summary (from the reference record of this pathway):
Not much was known about alanine metabolism in plants until fairly recently. It has been shown that alanine is produced in large amounts and becomes one of the most abundant amino acids in plant roots under hypoxic conditions, and that alanine concentration decreases after the plants were returned to normal oxygen conditions. It is hypothesized that during hypoxia, alanine production maybe an effective mechanism used by plants to conserve nitrogen and carbon atoms that otherwise would be lost by anaerobic fermentation. Upon return to normal oxygen conditions, alanine degradation releases the stored nitrogen and carbon pools. alanine:oxoglutarate aminotransferase (AOAT) catalyzes a reversible reaction that is involved in both biosynthesis and degradation of alanine. The Arabidopsis genome has a gene family of four AOAT genes. Two of them, AOAT1 and AOAT2 (GGAT1 and GGAT2, respectively) were shown, by in vitro assay using recombinant proteins, have four aminotransferase activities, namely glutamate:glyoxylate aminotransferase, alanine:glyoxylate aminotransferase, glutamate:pyruvate aminotransferase and AOAT. The two recombinant proteins exhibited very similar Km values towards amino acid substrates glutamate and alanine, as well as the oxoacid substrates glyoxylate, pyruvate and 2-oxoglutarate. Among the four enzyme activities, glutamate:glyoxylate aminotransferase and alanine:glyoxylate aminotransferase activities were most drastically reduced in the AOAT1 knock-out plants indicating AOAT1 is primarily involved in photorespiration. In agreement with this, the enzyme is located in peroxisomes. AOAT3 (AlaAT2) is predicted located in the mitochondrion. AOAT4 (AlaAT1) is located in the cytosol. Expression of these genes is induced under hypoxic conditions. Comparison of the AOAT4 knock-out mutants with wild type plants for alanine concentration changes over hypoxic stress and the subsequent recovery indicated that AOAT4 is primarily involved in alanine breakdown during recovery from low oxygen stress. Alanine biosynthesis under hypoxia does not require AOAT4 activity. The in vivo role of AOAT2 and AOAT3 is not clear. And it is not clear which AOAT contributes to alanine biosynthesis.
